Pathway: Amino sugar and nucleotide sugar metabolism - Coxiella endosymbiont of Amblyomma nuttalli
KEGG pathway ceno00520
Organism: Coxiella endosymbiont of Amblyomma nuttalli (Prokaryotes > Bacteria > other Gammaproteobacteria > Coxiella)
Derived from the reference map by orthology, which does not show that the pathway is active here.
Class: Metabolism > Glycan biosynthesis and metabolism

UDP-MurNAc biosynthesis, Fru-6P => UDP-MurNAc (module M00995, complete in this genome)
(1) D-Fructose 6-phosphate => D-Glucosamine 6-phosphate. L-Glutamine + D-Fructose 6-phosphate <=> L-Glutamate + D-Glucosamine 6-phosphate (R00768, EC 2.6.1.16). Catalysed by glutamine---fructose-6-phosphate transaminase (isomerizing): CEAn_00711.
(2) D-Glucosamine 6-phosphate <=> alpha-D-Glucosamine 1-phosphate. alpha-D-Glucosamine 1-phosphate <=> D-Glucosamine 6-phosphate (R02060, EC 5.4.2.10). Catalysed by phosphoglucosamine mutase: CEAn_00334.
(3) alpha-D-Glucosamine 1-phosphate => N-Acetyl-alpha-D-glucosamine 1-phosphate. Acetyl-CoA + alpha-D-Glucosamine 1-phosphate <=> CoA + N-Acetyl-alpha-D-glucosamine 1-phosphate (R05332, EC 2.3.1.157). Catalysed by bifunctional UDP-N-acetylglucosamine pyrophosphorylase / glucosamine-1-phosphate N-acetyltransferase: CEAn_00742.
(4) N-Acetyl-alpha-D-glucosamine 1-phosphate => UDP-N-acetyl-alpha-D-glucosamine. UTP + N-Acetyl-alpha-D-glucosamine 1-phosphate <=> Diphosphate + UDP-N-acetyl-alpha-D-glucosamine (R00416, EC 2.7.7.23). Catalysed by bifunctional UDP-N-acetylglucosamine pyrophosphorylase / glucosamine-1-phosphate N-acetyltransferase: CEAn_00742.
(5) UDP-N-acetyl-alpha-D-glucosamine => UDP-N-acetyl-3-(1-carboxyvinyl)-D-glucosamine. Phosphoenolpyruvate + UDP-N-acetyl-alpha-D-glucosamine <=> UDP-N-acetyl-3-(1-carboxyvinyl)-D-glucosamine + Orthophosphate (R00660, EC 2.5.1.7). Catalysed by UDP-N-acetylglucosamine 1-carboxyvinyltransferase: CEAn_00624.
(6) UDP-N-acetyl-3-(1-carboxyvinyl)-D-glucosamine => UDP-N-acetylmuramate. UDP-N-acetylmuramate + NAD+ <=> UDP-N-acetyl-3-(1-carboxyvinyl)-D-glucosamine + NADH + H+ (R03191, EC 1.3.1.98). Catalysed by UDP-N-acetylmuramate dehydrogenase: CEAn_00220. Alternatively: UDP-N-acetylmuramate + NADP+ <=> UDP-N-acetyl-3-(1-carboxyvinyl)-D-glucosamine + NADPH + H+ (R03192, EC 1.3.1.98). Catalysed by UDP-N-acetylmuramate dehydrogenase: CEAn_00220.

Other genes on the map
* CEAn_00569: UDP-2-acetamido-2-deoxy-3-oxo-D-glucuronate aminotransferase [K13017; EC 2.6.1.98]

Modules complete in this genome
* UDP-GlcNAc biosynthesis, prokaryotes, Fru-6P => UDP-GlcNAc (M00909)
* UDP-MurNAc biosynthesis, Fru-6P => UDP-MurNAc (M00995)
